Type VI secretion system in Xenorhabdus nematophila AN61

Genome GCF_000953355.1 (Gammaproteobacteria); 16 of 25 orthologous groups present.

- TssA, Type VI secretion system cap component TssA/VasJ/EvfE, contains ImpA_N domain (COG3515): XNC2_RS10575 (WP_010846065.1, 348 aa), XNC2_RS19155 (WP_013185713.1, 466 aa), XNC2_RS19165 (WP_010848907.1, 480 aa)
- TssB, Type VI secretion system sheath component TssB/VipA/Hcp2 (COG3516): XNC2_RS10580 (WP_010846066.1, 180 aa), XNC2_RS19225 (WP_010848895.1, 165 aa)
- TssC, Type VI secretion system sheath component TssC/VipB (COG3517): XNC2_RS10585 (WP_010846067.1, 500 aa), XNC2_RS19220 (WP_010848896.1, 492 aa)
- TssD, Type VI secretion system tube protein TssD/Hcp (COG3157): XNC2_RS10590 (WP_010846068.1, 163 aa), XNC2_RS13540 (WP_013184905.1, 159 aa), XNC2_RS14455 (WP_012989080.1, 244 aa), XNC2_RS17440 (WP_038265489.1, 159 aa), XNC2_RS18705 (WP_010848378.1, 159 aa), XNC2_RS19230 (WP_010848894.1, 172 aa)
- TssE, Type VI secretion system baseplate component TssE (COG3518): XNC2_RS10600 (WP_010846070.1, 184 aa), XNC2_RS19215 (WP_010848897.1, 146 aa)
- TssF, Type VI secretion system baseplate component TssF/VasA (COG3519): XNC2_RS10070 (WP_045107667.1, 177 aa), XNC2_RS10605 (WP_013184493.1, 624 aa), XNC2_RS11625 (WP_013184622.1, 520 aa), XNC2_RS19210 (WP_010848898.1, 610 aa)
- TssG, Type VI secretion system baseplate component TssG (COG3520): XNC2_RS10610 (WP_010846072.1, 344 aa), XNC2_RS19205 (WP_010848899.1, 350 aa)
- TssI, Type VI secretion system spike component VgrG/TssI (COG3501): XNC2_RS06300 (WP_231858708.1, 628 aa), XNC2_RS10530 (WP_013184486.1, 720 aa), XNC2_RS14585 (WP_013185075.1, 703 aa), XNC2_RS15025 (WP_013185156.1, 695 aa)
- TssJ, Type VI secretion system outer membrane lipoprotein TssJ/VasD/EvfM/SciN (COG3521): XNC2_RS10555 (WP_231858629.1, 195 aa), XNC2_RS19195 (WP_013185717.1, 184 aa)
- TssK, Type VI secretion system baseplate component TssK/ImpJ/VasE (COG3522): XNC2_RS10560 (WP_013184491.1, 447 aa), XNC2_RS19190 (WP_010848902.1, 450 aa)
- TssL, Type VI secretion system membrane component TssL/VasF/DotU (COG3455): XNC2_RS10565 (WP_010846063.1, 406 aa), XNC2_RS19185 (WP_010848903.1, 255 aa)
- TssM, Type VI secretion system membrane component TssM/ImcF/VasK (COG3523): XNC2_RS10570 (WP_010846064.1, 1202 aa), XNC2_RS19160 (WP_173363122.1, 1170 aa)
- Fha1, Type VI secretion system component, contains N-terminal FHA domain (COG3456): XNC2_RS10595 (WP_013184492.1, 509 aa), XNC2_RS19200 (WP_013185718.1, 431 aa)
- PAAR, Type VI secretion system tip component, contains N-terminal Pro-Ala-Ala-Arg (PAAR) domain (COG4104): XNC2_RS11840 (WP_010846771.1, 91 aa), XNC2_RS14070 (WP_013184979.1, 1435 aa), XNC2_RS14575 (WP_050986644.1, 1071 aa), XNC2_RS15730 (WP_013185266.1, 87 aa)
- TagO, Type VI secretion system-associated protein TagO/VasI/EvfG (COG6040): XNC2_RS19170 (WP_013185715.1, 223 aa)
- VasL, Type VI secretion system-associated protein VasL/EvfB (COG6041): XNC2_RS19155 (WP_013185713.1, 466 aa)
Not found in this genome: TssN (COG6047), TssO (COG6048), TagF (COG3913), TagJ (COG4455), Tai4 (COG6045), Tsi6 (COG6042), Tsi6 (COG6043), TsiV (COG6046), Tae4 (COG6044)
